Lipopolysaccharide biosynthesis in Neisseria arctica

Class: Bacterial outer membrane biogenesis. Proteins placed by automatic annotation (unreviewed entries).

Member: 3-deoxy-8-phosphooctulonate synthase (EC 2.5.1.55). Genes: PL75_00950 (A0A0J0YV09)
  D-arabinose 5-phosphate + phosphoenolpyruvate + H2O = 3-deoxy-alpha-D-manno-2-octulosonate-8-phosphate + phosphate [RHEA:14053]
